A KEGG organism pathway
Organism: Phlebotomus papatasi (Eukaryotes > Animals > Insects > Diptera)
The steps and any description are KEGG's general ones. This genome's genes are matched to them by orthology.
Only part of this genome's gene assignments is listed here.

Reactions:
- Lc3Cer => Lc4Cer. UDP-D-galactose + Lc3Cer <=> UDP + Lc4Cer (R06006, EC 2.4.1.86). Catalysed by beta-1,3-galactosyltransferase 1: 129801146.
- Paragloboside => IV4Gala-nLc4-Cer. UDP-D-galactose + Paragloboside <=> UDP + IV4Gala-nLc4-Cer (R11375, EC 2.4.1.228). Catalysed by lactosylceramide 4-alpha-galactosyltransferase: 129804633.

The pathway described above: Glycosphingolipid biosynthesis - lacto and neolacto series - Phlebotomus papatasi
KEGG pathway ppap00601
Class: Metabolism > Glycan biosynthesis and metabolism
